Pyridoxal 5'-phosphate salvage in Mesorhizobium delmotii

Class: Cofactor metabolism. Proteins placed by automatic annotation (unreviewed entries).

Sub-pathway: pyridoxal 5'-phosphate from pyridoxine 5'-phosphate
Step 1 of 1: pyridoxal 5'-phosphate synthase (EC 1.4.3.5). Genes: pdxH (BQ8482_111510, A0A2P9AEM9)
  pyridoxine 5'-phosphate + O2 = pyridoxal 5'-phosphate + H2O2 [RHEA:15149]
  pyridoxamine 5'-phosphate + O2 + H2O = pyridoxal 5'-phosphate + H2O2 + NH4(+) [RHEA:15817]
